L-proline biosynthesis in Methylobacterium mesophilicum SR1.6/6

Class: Amino-acid biosynthesis. Proteins placed by automatic annotation (unreviewed entries).

Sub-pathway: L-glutamate 5-semialdehyde from L-glutamate
Step 1 of 2: glutamate 5-kinase (EC 2.7.2.11). Genes: proB (MMSR116_07415, A0A6B9FFT9)
  L-glutamate + ATP = L-glutamyl 5-phosphate + ADP [RHEA:14877]
Step 2 of 2: glutamate-5-semialdehyde dehydrogenase (EC 1.2.1.41). Genes: proA (MMSR116_07420, A0A6B9FKR3)
  L-glutamate 5-semialdehyde + phosphate + NADP(+) = L-glutamyl 5-phosphate + NADPH + H(+) [RHEA:19541]

Sub-pathway: L-proline from L-glutamate 5-semialdehyde
Step 1 of 1: pyrroline-5-carboxylate reductase (EC 1.5.1.2). Genes: proC (MMSR116_28810, A0A6B9G4X5)
  L-proline + NAD(+) = (S)-1-pyrroline-5-carboxylate + NADH + 2 H(+) [RHEA:14105]
  L-proline + NADP(+) = (S)-1-pyrroline-5-carboxylate + NADPH + 2 H(+) [RHEA:14109]
